Organism: Quercus lobata
Source: MapMan bin assignment (PLAZA 5.0)

Genes assigned to this bin (1):
- QL93p0270_0002

MapMan bin: Photosynthesis > photophosphorylation > chlororespiration > NADH dehydrogenase-like (NDH) complex > subcomplex A > component NdhJ
Identifier: 1.1.8.1.2.3
Parent bin: Photosynthesis > photophosphorylation > chlororespiration > NADH dehydrogenase-like (NDH) complex > subcomplex A
